Organism: Schrenkiella parvula
Source: MapMan bin assignment (PLAZA 5.0)

Genes assigned to this bin (1):
- Sp6g30750

MapMan bin: RNA biosynthesis > RNA polymerase III-dependent transcription > regulatory protein (MAF1)
Identifier: 15.4.7
Parent bin: RNA biosynthesis > RNA polymerase III-dependent transcription
